Organism: Oceanibacterium hippocampi. Proteins placed by automatic annotation (unreviewed entries).

Sub-pathway: 5-aminolevulinate from glycine
Step 1 of 1: 5-aminolevulinate synthase (EC 2.3.1.37). Genes: hemA (OCH7691_01441, A0A1Y5SA06)
  succinyl-CoA + glycine + H(+) = 5-aminolevulinate + CO2 + CoA [RHEA:12921]

Sub-pathway: coproporphyrinogen-III from 5-aminolevulinate
Step 1 of 4: porphobilinogen synthase (EC 4.2.1.24). Genes: hemB (OCH7691_01890, A0A1Y5ST19)
  2 5-aminolevulinate = porphobilinogen + 2 H2O + H(+) [RHEA:24064]
Step 2 of 4: hydroxymethylbilane synthase (EC 2.5.1.61). Genes: hemC (OCH7691_00308, A0A1Y5RHX7)
  4 porphobilinogen + H2O = hydroxymethylbilane + 4 NH4(+) [RHEA:13185]
Step 4 of 4: uroporphyrinogen decarboxylase (EC 4.1.1.37). Genes: hemE (OCH7691_00513, A0A1Y5RNR7)
  uroporphyrinogen III + 4 H(+) = coproporphyrinogen III + 4 CO2 [RHEA:19865]

Sub-pathway: protoporphyrinogen-IX from coproporphyrinogen-III (O2 route)
Step 1 of 1: coproporphyrinogen oxidase (EC 1.3.3.3). Genes: hemF (OCH7691_03787, A0A1Y5TX91)
  coproporphyrinogen III + O2 + 2 H(+) = protoporphyrinogen IX + 2 CO2 + 2 H2O [RHEA:18257]

Sub-pathway: protoporphyrin-IX from protoporphyrinogen-IX
Step 1 of 1. Genes: OCH7691_00185 (A0A1Y5RAA9), OCH7691_00511 (A0A1Y5RMG4)
  protoporphyrinogen IX + 3 A = protoporphyrin IX + 3 AH2 [RHEA:62000]

Not placed at a step:
Other members. Genes: OCH7691_00307 (A0A1Y5RDX2)

Pathway: protoporphyrin-IX biosynthesis (porphyrin-containing compound metabolism) in Oceanibacterium hippocampi.
